DUMP biosynthesis in Sulfobacillus acidophilus DSM 10332

Class: Pyrimidine metabolism. Proteins placed by automatic annotation (unreviewed entries).

Sub-pathway: dUMP from dCTP (dUTP route)
Step 1 of 2: dCTP deaminase (EC 3.5.4.13). Genes: dcd (Sulac_3181, G8U1M2)
  dCTP + H2O + H(+) = dUTP + NH4(+) [RHEA:22680]
